L-threonine degradation via propanoate pathway in Alicyclobacillus sacchari

Class: Amino-acid degradation. Proteins placed by automatic annotation (unreviewed entries).

Sub-pathway: propanoate from L-threonine
Step 1 of 4: threonine ammonia-lyase (EC 4.3.1.19). Genes: C7445_104256 (A0A4R8LQC5)
  L-threonine = 2-oxobutanoate + NH4(+) [RHEA:22108]
